Organism: Bifidobacterium callitrichidarum. Proteins placed by automatic annotation (unreviewed entries).

Sub-pathway: ppGpp from GTP
Step 1 of 2: GTP diphosphokinase (EC 2.7.6.5). Genes: DF196_12195 (A0A2U2MZW0)
  GTP + ATP = guanosine 3'-diphosphate 5'-triphosphate + AMP [RHEA:22088]

Pathway: ppGpp biosynthesis (purine metabolism) in Bifidobacterium callitrichidarum.
